Peptidoglycan biosynthesis in Oceaniferula marina

Class: Cell wall biogenesis. Proteins placed by automatic annotation (unreviewed entries).

Member: D-alanine--D-alanine ligase (EC 6.3.2.4). Genes: ddl (HW115_12195, A0A851GML2)
  2 D-alanine + ATP = D-alanyl-D-alanine + ADP + phosphate + H(+) [RHEA:11224]
Member: glutamate racemase (EC 5.1.1.3). Genes: murI (HW115_03135, A0A851GA24)
  L-glutamate = D-glutamate [RHEA:12813]
Member: UDP-N-acetylmuramoyl-L-alanine--D-glutamate ligase (EC 6.3.2.9). Genes: murD (HW115_11770, A0A851GKB1)
  UDP-N-acetyl-alpha-D-muramoyl-L-alanine + D-glutamate + ATP = UDP-N-acetyl-alpha-D-muramoyl-L-alanyl-D-glutamate + ADP + phosphate + H(+) [RHEA:16429]
Member: UDP-N-acetylglucosamine 1-carboxyvinyltransferase (EC 2.5.1.7). Genes: murA (HW115_03370, A0A851GHB6)
  phosphoenolpyruvate + UDP-N-acetyl-alpha-D-glucosamine = UDP-N-acetyl-3-O-(1-carboxyvinyl)-alpha-D-glucosamine + phosphate [RHEA:18681]
Member: UDP-N-acetylmuramate--L-alanine ligase (EC 6.3.2.8); UDP-N-acetylmuramate dehydrogenase (EC 1.3.1.98). Genes: murC (HW115_12190, A0A851GQE7)
  UDP-N-acetyl-alpha-D-muramate + L-alanine + ATP = UDP-N-acetyl-alpha-D-muramoyl-L-alanine + ADP + phosphate + H(+) [RHEA:23372]
  UDP-N-acetyl-alpha-D-muramate + NADP(+) = UDP-N-acetyl-3-O-(1-carboxyvinyl)-alpha-D-glucosamine + NADPH + H(+) [RHEA:12248]
Member: UDP-N-acetylmuramoyl-L-alanyl-D-glutamate--2,6-diaminopimelate ligase (EC 6.3.2.13). Genes: murE (HW115_11785, A0A851GQ64)
  UDP-N-acetyl-alpha-D-muramoyl-L-alanyl-D-glutamate + meso-2,6-diaminopimelate + ATP = UDP-N-acetyl-alpha-D-muramoyl-L-alanyl-gamma-D-glutamyl-meso-2,6-diaminopimelate + ADP + phosphate + H(+) [RHEA:23676]
Member: UDP-N-acetylmuramoyl-tripeptide--D-alanyl-D-alanine ligase (EC 6.3.2.10). Genes: murF (HW115_11780, A0A851GFJ0)
  D-alanyl-D-alanine + UDP-N-acetyl-alpha-D-muramoyl-L-alanyl-gamma-D-glutamyl-meso-2,6-diaminopimelate + ATP = UDP-N-acetyl-alpha-D-muramoyl-L-alanyl-gamma-D-glutamyl-meso-2,6-diaminopimeloyl-D-alanyl-D-alanine + ADP + phosphate + H(+) [RHEA:28374]
Member: phospho-N-acetylmuramoyl-pentapeptide-transferase (EC 2.7.8.13). Genes: mraY (HW115_11775, A0A851GHD4)
  UDP-N-acetyl-alpha-D-muramoyl-L-alanyl-gamma-D-glutamyl-meso-2,6-diaminopimeloyl-D-alanyl-D-alanine + di-trans,octa-cis-undecaprenyl phosphate = di-trans,octa-cis-undecaprenyl diphospho-N-acetyl-alpha-D-muramoyl-L-alanyl-D-glutamyl-meso-2,6-diaminopimeloyl-D-alanyl-D-alanine + UMP [RHEA:28386]
Member: undecaprenyldiphospho-muramoylpentapeptide beta-N-acetylglucosaminyltransferase (EC 2.4.1.227). Genes: murG (HW115_12185, A0A851GFT3)
  di-trans,octa-cis-undecaprenyl diphospho-N-acetyl-alpha-D-muramoyl-L-alanyl-D-glutamyl-meso-2,6-diaminopimeloyl-D-alanyl-D-alanine + UDP-N-acetyl-alpha-D-glucosamine = di-trans,octa-cis-undecaprenyl diphospho-[N-acetyl-alpha-D-glucosaminyl-(1->4)]-N-acetyl-alpha-D-muramoyl-L-alanyl-D-glutamyl-meso-2,6-diaminopimeloyl-D-alanyl-D-alanine + UDP + H(+) [RHEA:31227]
Other members. Genes: HW115_01280 (A0A851G9Y1), murJ (HW115_03870, A0A851GCS0), HW115_08960 (A0A851GDA2), HW115_13330 (A0A851GFQ2), HW115_04275 (A0A851GG72), HW115_04830 (A0A851GGG7), HW115_11925 (A0A851GHG6), HW115_00430 (A0A851GHI1), HW115_02325 (A0A851GIH8), HW115_06775 (A0A851GJM6), HW115_08025 (A0A851GK57), HW115_14235 (A0A851GP21), HW115_15435 (A0A851GPG4)
